Organism: Halorhodospira halophila SL1, genome GCF_000015585.1 (Gammaproteobacteria); 15 of 20 orthologous groups of one pathway present.

- PurF, Glutamine phosphoribosylpyrophosphate amidotransferase (COG0034; EC 2.4.2.14): HHAL_RS09070 (WP_011814584.1, 504 aa)
- PurD, Phosphoribosylamine-glycine ligase (COG0151; EC 6.3.4.13): HHAL_RS10100 (WP_011814785.1, 429 aa)
- PurN, Folate-dependent phosphoribosylglycinamide formyltransferase (COG0299; EC 2.1.2.2): HHAL_RS03660 (WP_011813516.1, 222 aa)
- PurL1, Phosphoribosylformylglycinamidine (FGAM) synthase, synthetase domain (COG0046; EC 6.3.5.3): HHAL_RS11095 (WP_011814982.1, 1299 aa)
- PurL2, Phosphoribosylformylglycinamidine (FGAM) synthase, glutamine amidotransferase domain (COG0047; EC 6.3.5.3): HHAL_RS11095 (WP_011814982.1, 1299 aa)
- PurM, Phosphoribosylaminoimidazole (AIR) synthetase (COG0150; EC 6.3.3.1): HHAL_RS03655 (WP_011813515.1, 347 aa)
- PurK, Phosphoribosylaminoimidazole carboxylase (NCAIR synthetase) (COG0026; EC 6.3.4.18): HHAL_RS10455 (WP_011814856.1, 384 aa)
- PurE, Phosphoribosylcarboxyaminoimidazole (NCAIR) mutase (COG0041; EC 5.4.99.18): HHAL_RS10460 (WP_011814857.1, 163 aa)
- PurC, Phosphoribosylaminoimidazole-succinocarboxamide (SAICAR) synthase (COG0152; EC 6.3.2.6): HHAL_RS04675 (WP_011813715.1, 295 aa)
- PurB, Adenylosuccinate lyase (COG0015; EC 4.3.2.2): HHAL_RS00150 (WP_011812844.1, 455 aa)
- PurH, Phosphoribosylaminoimidazolecarboxamide formyltransferase (AICAR transformylase) (COG0138; EC 2.1.2.3): HHAL_RS10105 (WP_011814786.1, 527 aa)
- PurA, Adenylosuccinate synthase (COG0104; EC 6.3.4.4): HHAL_RS03395 (WP_011813465.1, 431 aa)
- GuaB, IMP dehydrogenase/GMP reductase (COG0516; EC 1.1.1.205): HHAL_RS08470 (WP_041595129.1, 488 aa)
- GuaA1, GMP synthase, glutamine amidotransferase domain (COG0518; EC 6.3.5.2): HHAL_RS06880 (WP_011814148.1, 247 aa), HHAL_RS08465 (WP_011814467.1, 529 aa)
- GuaA2, GMP synthase, PP-ATPase domain/subunit (COG0519; EC 6.3.5.2): HHAL_RS08465 (WP_011814467.1, 529 aa)
Not found in this genome: PurT (COG0027), PurU (COG0788), PurS (COG1828), PurP (COG1759), PurO (COG3363)

Pathway or system: Purine biosynthesis.
